Organism: Chlamydomonas reinhardtii
Source: MapMan bin assignment (MapMan 3, JGI v5.5)

Rubisco interacting (1):
- CHLRE_06g298300v5 (uncharacterized protein)

MapMan bin: not assigned > no ontology > pentatricopeptide (PPR) repeat-containing protein;RNA > regulation of transcription;PS > calvin cycle
Parent bin: not assigned > no ontology > pentatricopeptide (PPR) repeat-containing protein;RNA > regulation of transcription;PS
Child terms with annotated genes: not assigned > no ontology > pentatricopeptide (PPR) repeat-containing protein;RNA > regulation of transcription;PS > calvin cycle > rubisco interacting (1)
